Organism: Castanea mollissima
Source: PlantRegMap

Genes with the motif in their promoter (1675):
g6033 g66401 g59722 maker-scaffold25957-augustus-gene-0.3 snap_masked-scaffold09814-abinit-gene-0.6 g21196 maker-scaffold03946-augustus-gene-0.15 g13911 g12178 g9957 g31440 augustus_masked-scaffold00700-abinit-gene-0.11 maker-scaffold02673-augustus-gene-0.21 g42754 g59308 g3991 g20680 g9025 g22327 g80323 g52895 g72195 maker-scaffold03291-snap-gene-0.19 g72161 g62255
g47836 augustus_masked-scaffold08857-abinit-gene-0.5 g56467 g4085 maker-scaffold18012-snap-gene-0.4 g29235 g3873 snap_masked-scaffold02243-abinit-gene-0.26 g35663 g32308 g70462 maker-scaffold02089-augustus-gene-0.40 maker-scaffold00463-augustus-gene-0.29 augustus_masked-scaffold00204-abinit-gene-0.0 g79890 g64450 maker-scaffold01449-snap-gene-0.28 g54020 g37549 g41533 g47301 maker-scaffold02510-augustus-gene-0.20 g13501 maker-scaffold03399-augustus-gene-0.12 maker-scaffold05450-augustus-gene-0.10
augustus_masked-scaffold05591-abinit-gene-0.5 augustus_masked-scaffold15588-abinit-gene-0.0 augustus_masked-scaffold05074-abinit-gene-0.1 g47111 g4449 maker-scaffold04609-snap-gene-0.29 g28226 g29201 augustus_masked-scaffold02698-abinit-gene-0.2 g4860 maker-scaffold01621-snap-gene-0.49 snap_masked-scaffold11074-abinit-gene-0.6 g72642 g28587 maker-scaffold11671-snap-gene-0.4 maker-scaffold12693-snap-gene-0.7 g76310 g69994 maker-scaffold07377-snap-gene-0.16 g39595 g26429 g40706 maker-scaffold04811-augustus-gene-0.8 g50444 g36187
g31490 g21777 g27948 g36138 g22999 g1069 g45653 g21603 g34067 g14097 g64430 g18067 g54904 augustus_masked-scaffold02611-abinit-gene-0.4 g25894 maker-scaffold01136-snap-gene-0.41 g28988 augustus_masked-scaffold05042-abinit-gene-0.1 g77121 augustus_masked-scaffold01064-abinit-gene-0.1 augustus_masked-scaffold06851-abinit-gene-0.3 maker-scaffold00281-snap-gene-0.36 maker-scaffold01983-augustus-gene-0.38 maker-scaffold00248-snap-gene-0.32 g63213
g15411 g1436 g74060 g24954 g34638 g33377 g61869 g31555 g61976 g71495 g32126 maker-scaffold26242-augustus-gene-0.3 g20971 g19148 g9958 g1290 g63372 augustus_masked-scaffold12207-abinit-gene-0.2 g53970 maker-scaffold03581-augustus-gene-0.15 g60158 maker-scaffold08748-snap-gene-0.7 g198 g39207 g19247
augustus_masked-scaffold09721-abinit-gene-0.1 maker-scaffold15738-snap-gene-0.4 g64112 g7087 g10951 g29207 g20049 g48029 g55536 g1346 g77191 g10169 g53629 maker-scaffold01371-augustus-gene-0.32 g4740 g25600 g4994 augustus_masked-scaffold06103-abinit-gene-0.0 g27747 g49055 g40968 g21323 maker-scaffold00791-snap-gene-0.37 g46083 maker-scaffold02334-snap-gene-0.23
g64249 g30655 maker-scaffold03621-snap-gene-0.31 augustus_masked-scaffold14308-abinit-gene-0.0 g4481 g61800 g46375 maker-scaffold33433-augustus-gene-0.6 g51088 g23047 g70540 g21754 g4515 g8054 g38324 g41830 maker-scaffold13540-augustus-gene-0.6 maker-scaffold03175-snap-gene-0.25 maker-scaffold03442-snap-gene-0.19 g23049 augustus_masked-scaffold28852-abinit-gene-0.0 g49492 g69279 maker-scaffold05692-snap-gene-0.17 g16864
g28072 g36898 snap_masked-scaffold24614-abinit-gene-0.1 augustus_masked-scaffold18905-abinit-gene-0.0 g43087 g23232 g23216 g15461 maker-scaffold00462-snap-gene-1.17 g71858 g65918 g39379 g28888 g41698 g27969 g33322 g57557 g8307 maker-scaffold07619-snap-gene-0.11 snap_masked-scaffold28097-abinit-gene-0.0 augustus_masked-scaffold04062-abinit-gene-0.1 g47691 g32765 g37214 g78420
maker-scaffold00021-augustus-gene-0.50 maker-scaffold19990-snap-gene-0.5 augustus_masked-scaffold03722-abinit-gene-0.4 g73761 g34066 g57339 g60697 g992 g10926 g45388 g14089 g66328 g39739 augustus_masked-scaffold00902-abinit-gene-0.15 g35943 g69191 maker-scaffold01048-snap-gene-0.33 g63569 augustus_masked-scaffold09145-abinit-gene-0.1 maker-scaffold02319-augustus-gene-0.29 augustus_masked-scaffold02686-abinit-gene-0.6 g61066 g65824 g28586 g69832
g69474 maker-scaffold01223-snap-gene-0.32 g23429 g71494 augustus_masked-scaffold39624-abinit-gene-0.0 g11773 g36199 g57046 g64516 g24658 g1691 g72327 g21866 augustus_masked-scaffold02611-abinit-gene-0.0 g39068 maker-scaffold10197-snap-gene-0.10 g59733 g32912 g7548 maker-scaffold20325-snap-gene-0.3 g37074 g30858 augustus_masked-scaffold08088-abinit-gene-0.0 g46498 maker-scaffold00021-snap-gene-1.50
maker-scaffold13024-snap-gene-0.6 g78201 g61637 g60693 maker-scaffold03589-augustus-gene-0.20 g48978 g62295 g53969 g36583 g6170 g69037 maker-scaffold07189-augustus-gene-0.10 g9925 g2917 g20096 maker-scaffold04488-snap-gene-0.27 g32177 g13362 maker-scaffold11278-snap-gene-0.7 g5771 g56604 g44580 g7329 g49944 g54593
g51899 augustus_masked-scaffold00140-abinit-gene-0.8 g9159 g5513 g16320 g45942 g4752 g52082 augustus_masked-scaffold02362-abinit-gene-0.10 g35400 g64591 g45962 maker-scaffold01124-snap-gene-0.33 g75431 augustus_masked-scaffold04905-abinit-gene-0.3 g18954 g11459 g51623 augustus_masked-scaffold01447-abinit-gene-0.2 g39909 g42558 g37806 maker-scaffold01185-snap-gene-0.40 g4270 g34756
g27198 g61575 g67130 g61381 maker-scaffold02526-snap-gene-0.22 g29167 maker-scaffold02102-snap-gene-0.24 g11792 g14793 g73315 g45974 g2726 g6469 g63311 g71588 g42120 g68712 g35062 g36067 g21735 maker-scaffold09738-augustus-gene-0.8 g24286 augustus_masked-scaffold15735-abinit-gene-0.0 g11044 maker-scaffold04945-augustus-gene-0.14
g66341 g6809 g53104 g15417 g19340 g52031 maker-scaffold06550-augustus-gene-0.14 g44093 g69116 g60309 g14018 g46202 maker-scaffold02718-augustus-gene-0.12 g51257 maker-scaffold00202-augustus-gene-0.28 g41460 g8020 maker-scaffold06194-snap-gene-0.15 g33558 g62952 g67810 maker-scaffold09545-snap-gene-0.11 g36466 g30438 g3524
augustus_masked-scaffold05173-abinit-gene-0.2 maker-scaffold02944-snap-gene-0.20 g63718 g58314 g1505 g48977 g48465 g17552 g48477 g52241 augustus_masked-scaffold05407-abinit-gene-0.6 g74863 g30675 g19257 g40898 g35091 g80259 g59373 g810 g7959 g31552 snap_masked-scaffold09115-abinit-gene-0.4 augustus_masked-scaffold02734-abinit-gene-0.0 maker-scaffold02137-augustus-gene-0.19 g48240
g24375 g23558 g18735 g70443 g6534 g46580 g27153 augustus_masked-scaffold06202-abinit-gene-0.3 g13432 snap_masked-scaffold06152-abinit-gene-0.13 g52469 g63139 g17243 g20237 g14908 maker-scaffold01655-augustus-gene-0.20 g56619 g25398 g67893 maker-scaffold04659-snap-gene-0.12 g69547 g61524 g42544 g61044 g66895
g13479 g56605 g50966 g64369 g20295 g4148 g53546 g78194 g71973 g67754 augustus_masked-scaffold37528-abinit-gene-0.0 maker-scaffold00847-augustus-gene-0.34 g44214 maker-scaffold01197-snap-gene-0.46 g54478 g23084 g78859 augustus_masked-scaffold33861-abinit-gene-0.0 g29236 g53362 g67977 g15717 g60754 g28228 g50334
g10687 g65391 maker-scaffold04026-augustus-gene-0.11 maker-scaffold07830-snap-gene-0.15 g23474 g38143 g7089 maker-scaffold01425-augustus-gene-0.43 g75473 g31896 g2680 g62046 maker-scaffold00201-snap-gene-0.49 g23286 g27891 maker-scaffold26623-snap-gene-0.4 maker-scaffold00156-augustus-gene-1.47 g9776 g45662 g34785 g64879 g64532 g12614 g34254 g2922
g21806 g77735 g4692 g13149 g49412 g60607 maker-scaffold01018-snap-gene-0.44 g29566 maker-scaffold02236-augustus-gene-0.23 g28588 augustus_masked-scaffold02715-abinit-gene-0.5 g11618 g59421 maker-scaffold00229-snap-gene-1.28 g13811 g64385 g64578 g2481 g60582 augustus_masked-scaffold13034-abinit-gene-0.3 maker-scaffold00305-augustus-gene-0.38 g20813 snap_masked-scaffold01186-abinit-gene-0.22 augustus_masked-scaffold13587-abinit-gene-0.0 g31129
g381 snap_masked-scaffold01051-abinit-gene-0.18 g22218 g71999 g10156 g56084 g21867 maker-scaffold02033-snap-gene-0.31 maker-scaffold07324-augustus-gene-0.14 g2944 g24467 g7728 maker-scaffold04479-snap-gene-0.8 g54747 maker-scaffold06384-snap-gene-0.18 g20673 maker-scaffold01945-snap-gene-0.34 maker-scaffold09427-snap-gene-0.8 g44 g58610 maker-scaffold00774-augustus-gene-0.49 g54170 maker-scaffold17310-snap-gene-0.4 g69618 g57395
g4284 g39817 g3358 maker-scaffold01789-snap-gene-0.35 g29778 g58698 g33369 g37604 g7684 g64549 g21428 maker-scaffold01427-augustus-gene-0.24 g34926 g66345 g64932 g20281 g67885 g61747 g43237 snap_masked-scaffold00350-abinit-gene-0.22 g22023 g49449 g58742 g57756 g78354
maker-scaffold05258-augustus-gene-0.16 maker-scaffold08489-snap-gene-0.5 g23176 g67397 augustus_masked-scaffold22434-abinit-gene-0.0 g36938 g10923 g63805 g38610 g21621 g16569 g54388 g27521 g67645 g4791 maker-scaffold00226-snap-gene-1.25 maker-scaffold02504-snap-gene-0.25 g49597 g67064 g67956 g49605 g24650 maker-scaffold01732-augustus-gene-0.26 g31365 g63512
g37026 g38231 maker-scaffold00624-snap-gene-0.36 g29692 g36959 augustus_masked-scaffold07743-abinit-gene-0.2 g22966 g67756 maker-scaffold04638-snap-gene-0.15 snap_masked-scaffold00386-abinit-gene-0.14 maker-scaffold00301-snap-gene-1.21 g32964 maker-scaffold03614-augustus-gene-0.19 augustus_masked-scaffold01138-abinit-gene-0.3 g378 maker-scaffold01040-augustus-gene-0.24 g46242 snap_masked-scaffold12355-abinit-gene-0.3 g36465 g19931 maker-scaffold03108-snap-gene-0.11 g79482 g52084 maker-scaffold02041-augustus-gene-0.36 snap_masked-scaffold04114-abinit-gene-0.8
g38466 maker-scaffold05596-snap-gene-0.27 g23646 g8082 g75820 g43192 maker-scaffold03165-snap-gene-0.20 maker-scaffold04129-snap-gene-0.23 g51288 g23639 maker-scaffold00636-augustus-gene-0.33 g45734 snap_masked-scaffold20207-abinit-gene-0.1 maker-scaffold13515-augustus-gene-0.5 maker-scaffold03134-snap-gene-0.16 g71234 augustus_masked-scaffold11954-abinit-gene-0.3 g9225 g57882 maker-scaffold01666-snap-gene-0.26 g50599 g38927 g26534 g35872 maker-scaffold02524-augustus-gene-0.17
g37663 snap_masked-scaffold02453-abinit-gene-0.12 maker-scaffold13618-snap-gene-0.4 g54583 g58524 g39351 g22133 g42290 g41992 g11771 g7933 g3992 g26473 g32014 g58121 g35283 g35432 g10167 g15063 g66103 g76904 g11140 g48971 g76692 g64370
g41208 g29435 g26589 maker-scaffold00008-augustus-gene-0.26 g20619 g36081 augustus_masked-scaffold01840-abinit-gene-0.11 g79017 maker-scaffold06842-snap-gene-0.11 g64417 g29765 g76412 g26645 maker-scaffold08826-snap-gene-0.16 g21852 g79540 g70885 g73655 maker-scaffold00399-augustus-gene-0.37 g65989 g13010 g9689 g32647 maker-scaffold01455-snap-gene-0.44 g27520
g38184 g61636 g59169 g45755 maker-scaffold00864-augustus-gene-0.39 g33105 g30251 snap_masked-scaffold01953-abinit-gene-0.15 g2108 g28830 maker-scaffold11028-augustus-gene-0.4 maker-scaffold00302-augustus-gene-0.37 g8723 augustus_masked-scaffold10284-abinit-gene-0.3 g66148 g64931 g78858 maker-scaffold05694-snap-gene-0.20 maker-scaffold00541-snap-gene-0.48 g7201 g20289 g44105 g29959 g48981 maker-scaffold10105-augustus-gene-0.7
g1294 g415 g57842 g40824 g14810 g35667 g4036 g63882 g59891 g67811 g19517 g9821 g27949 g55550 maker-scaffold11028-augustus-gene-0.5 g75570 g49115 g13908 maker-scaffold03662-snap-gene-0.18 maker-scaffold02198-augustus-gene-0.28 g24942 g40923 g45821 g3028 g55251
g65275 g9377 augustus_masked-scaffold05115-abinit-gene-0.0 g73121 maker-scaffold18775-snap-gene-0.3 g12056 g61349 g28845 g2114 maker-scaffold04066-augustus-gene-0.18 maker-scaffold10720-augustus-gene-0.8 maker-scaffold04312-snap-gene-0.20 g22682 g21378 g18335 g16833 g11274 maker-scaffold11014-snap-gene-0.13 g11652 g26763 g38144 g54082 snap_masked-scaffold02539-abinit-gene-0.10 augustus_masked-scaffold02259-abinit-gene-0.4 g37528
maker-scaffold00803-augustus-gene-0.38 g50787 g31278 augustus_masked-scaffold11976-abinit-gene-0.2 g18819 g19248 g39601 g13302 g55235 g55830 g44106 maker-scaffold09955-snap-gene-0.9 g68066 maker-scaffold02803-snap-gene-0.23 g56840 g28055 g39727 augustus_masked-scaffold14588-abinit-gene-0.1 g36198 g44238 g62045 g58225 maker-scaffold03220-augustus-gene-0.24 g51636 g73336
maker-scaffold06144-snap-gene-0.16 maker-scaffold05903-snap-gene-0.22 g28375 g74809 g28200 g76271 g50496 g2103 g47162 snap_masked-scaffold03018-abinit-gene-0.15 maker-scaffold02335-snap-gene-0.34 g5211 maker-scaffold01341-augustus-gene-0.39 g28989 g71812 augustus_masked-scaffold09694-abinit-gene-0.2 g43807 augustus_masked-scaffold35428-abinit-gene-0.0 g70568 g13136 g51505 g46423 g33267 g14388 maker-scaffold06407-snap-gene-0.17
g13691 g61550 g56088 g54399 g34874 g13009 g68768 g17812 g62827 g39034 maker-scaffold07176-augustus-gene-0.13 g39949 g1293 g30957 g38246 g70264 g38467 g19991 maker-scaffold02988-augustus-gene-0.20 g78827 g22134 g48307 g8884 g33202 g57766
g26955 g5773 g58104 g19381 g60471 g22968 g8080 maker-scaffold03489-snap-gene-0.27 g1068 g39062 g35061 g52353 g42421 g31769 maker-scaffold19889-snap-gene-0.3 g11224 g45606 g29958 g46682 maker-scaffold14448-augustus-gene-0.10 g4790 g23233 augustus_masked-scaffold05895-abinit-gene-0.0 g40823 g6311
g5494 g43507 g72572 snap_masked-scaffold10881-abinit-gene-0.8 g7642 g76054 g75590 g75110 maker-scaffold04774-augustus-gene-0.9 g47232 snap_masked-scaffold00888-abinit-gene-0.31 snap_masked-scaffold20936-abinit-gene-0.2 g25613 g72164 g37195 maker-scaffold07034-augustus-gene-0.20 g55250 g30295 g43537 g41807 g24313 g37955 g52233 g2109 maker-scaffold05272-augustus-gene-0.14
g5824 g49353 g28217 g59664 g66956 g37373 g7592 g45732 g31386 g52801 snap_masked-scaffold09074-abinit-gene-0.6 g35429 g53600 g51799 g20975 g53293 g11444 g72854 g50629 g5766 g53103 g2722 g66444 g39419 snap_masked-scaffold36769-abinit-gene-0.1
g28053 g33904 g63967 g50811 g52083 g51986 g3450 g76267 g6254 g26660 augustus_masked-scaffold10386-abinit-gene-0.0 g77872 maker-scaffold15736-snap-gene-0.6 g34453 snap_masked-scaffold00665-abinit-gene-0.26 g28417 g55505 g42779 g6705 g5829 maker-scaffold00105-augustus-gene-0.38 g28829 g35859 g19831 g62484
g14796 g35285 augustus_masked-scaffold01291-abinit-gene-0.5 g64678 g66034 g29008 g16410 g41566 g79956 g50494 g39107 g19121 g13165 maker-scaffold00220-augustus-gene-1.28 g23798 g69960 g2403 maker-scaffold03940-augustus-gene-0.18 g52909 g49842 maker-scaffold01769-snap-gene-0.51 g65933 maker-scaffold03353-augustus-gene-0.14 g37620 g24585
g75392 g63354 g39805 g32405 g16712 snap_masked-scaffold15757-abinit-gene-0.3 g61867 g29560 g1410 maker-scaffold00479-snap-gene-0.43 g1066 g38691 augustus_masked-scaffold21631-abinit-gene-0.0 g34758 g20976 g20280 g47402 g68315 g67061 g34873 snap_masked-scaffold22892-abinit-gene-0.1 g54835 g16008 g58651 g7737
g39166 g42624 maker-scaffold00663-snap-gene-0.48 g25465 g78425 g52901 g45589 augustus_masked-scaffold18579-abinit-gene-0.0 g15462 g11586 g52087 g1053 g57124 g51180 g11174 g56925 g4388 maker-scaffold00319-snap-gene-0.45 g20833 g21421 g72375 g64404 augustus_masked-scaffold03801-abinit-gene-0.7 g64390 g6772
g20015 g24432 g20159 maker-scaffold01151-augustus-gene-0.29 g18178 g5204 g18470 g38547 g50876 g55514 maker-scaffold00347-augustus-gene-0.35 maker-scaffold14221-snap-gene-0.8 g22657 g25450 g53867 g41829 g24403 g26430 g57919 g79323 maker-scaffold00193-augustus-gene-0.38 augustus_masked-scaffold01364-abinit-gene-0.5 g6255 maker-scaffold00658-augustus-gene-0.44 g8759
g51909 maker-scaffold01257-augustus-gene-0.27 g3641 g60499 g19837 g1299 g63386 g22083 maker-scaffold13121-snap-gene-0.5 g5192 g9687 maker-scaffold02714-augustus-gene-0.27 g53363 g32547 g29111 g68612 g57540 g42201 g7663 g17351 g12542 g31520 g39659 g7643 g69827
g48325 g63047 g30956 g56003 g7360 g66871 g19297 g31635 g35176 g54901 g66147 g62246 g59894 g67332 g28336 g66864 g72574 g33717 g56711 g4171 maker-scaffold05364-augustus-gene-0.7 maker-scaffold17352-augustus-gene-0.7 g69608 g30860 g30596
g57419 augustus_masked-scaffold11349-abinit-gene-0.5 maker-scaffold04261-snap-gene-0.11 g37548 g26729 g57396 g47285 g62038 g20674 g30674 g25041 g46985 g36854 g3246 g67010 g851 g39729 g73139 g73829 augustus_masked-scaffold01124-abinit-gene-0.5 g11394 g53213 g68332 g14287 g34113
g58880 maker-scaffold06250-snap-gene-0.12 g6352 maker-scaffold03592-snap-gene-0.25 g57410 g38356 g9753 g60043 g40404 g8956 augustus_masked-scaffold01394-abinit-gene-0.9 augustus_masked-scaffold10650-abinit-gene-0.3 g71497 augustus_masked-scaffold19803-abinit-gene-0.1 g5512 maker-scaffold08359-snap-gene-0.7 g5495 maker-scaffold08094-augustus-gene-0.12 g13516 g18195 g7556 g29691 maker-scaffold06798-augustus-gene-0.3 g39382 g5492
maker-scaffold18414-augustus-gene-0.5 maker-scaffold04967-snap-gene-0.10 g9976 g19497 g16105 g39386 g56579 maker-scaffold10029-snap-gene-0.14 g29873 maker-scaffold10136-augustus-gene-0.3 maker-scaffold02182-snap-gene-0.23 g10070 g52149 maker-scaffold00824-snap-gene-0.27 g66249 g62786 maker-scaffold33294-snap-gene-0.3 g66168 g66748 maker-scaffold02227-augustus-gene-0.28 g15353 g18406 g47802 g60677 snap_masked-scaffold08584-abinit-gene-0.10
maker-scaffold03527-augustus-gene-0.20 g25477 g58271 snap_masked-scaffold04229-abinit-gene-0.5 g22683 g39809 g3909 g11619 g50860 g53568 maker-scaffold08416-snap-gene-0.11 maker-scaffold00060-snap-gene-1.63 maker-scaffold07161-augustus-gene-0.12 g38810 maker-scaffold19750-snap-gene-0.2 maker-scaffold15077-snap-gene-0.6 g30922 g47287 g80316 g61943 g16298 g13354 g47202 g46760 g43790
g5584 g21311 g17515 g49817 g12405 g62543 g31319 maker-scaffold08824-augustus-gene-0.9 g33226 g72216 g64685 g6902 augustus_masked-scaffold01908-abinit-gene-0.5 g29747 g46762 g18407 g71151 g53655 g13941 g65548 g59732 g50528 augustus_masked-scaffold10736-abinit-gene-0.0 g50648 g68586
g44333 g51707 maker-scaffold07994-snap-gene-0.17 maker-scaffold02022-augustus-gene-0.19 g16978 maker-scaffold01897-augustus-gene-0.18 maker-scaffold00613-augustus-gene-1.3 g47528 g14216 maker-scaffold00014-snap-gene-0.24 g46055 g12324 g35254 g20429 g2337 g45797 maker-scaffold08048-snap-gene-0.12 g27156 snap_masked-scaffold01527-abinit-gene-0.11 maker-scaffold02520-snap-gene-0.24 g28973 maker-scaffold19795-snap-gene-0.5 g28167 g29957 g26015
g8704 maker-scaffold11430-snap-gene-0.8 maker-scaffold27382-augustus-gene-0.2 maker-scaffold02962-augustus-gene-0.21 snap_masked-scaffold26012-abinit-gene-0.1 g10071 g20637 g24809 g58270 g50445 g57409 g14038 g42392 g57881 maker-scaffold12826-augustus-gene-0.9 g22022 g17157 g69426 g34797 g49380 g78955 g63371 g54833 g70755 g46210
g73998 g73352 g25564 g45605 snap_masked-scaffold22414-abinit-gene-0.1 g19203 augustus_masked-scaffold00657-abinit-gene-0.12 maker-scaffold00409-snap-gene-0.48 g32966 g43359 maker-scaffold07503-augustus-gene-0.14 augustus_masked-scaffold11778-abinit-gene-0.1 g42935 maker-scaffold02267-snap-gene-0.33 g11814 snap_masked-scaffold00394-abinit-gene-0.18 g26258 g56580 maker-scaffold14550-snap-gene-0.8 g3452 g43236 maker-scaffold00052-snap-gene-1.63 g57366 g72702 g38230
g58966 g43668 g18871 g58580 g56486 maker-scaffold03563-snap-gene-0.28 g74313 g14907 g18405 g55017 g1118 maker-scaffold14763-snap-gene-0.4 g21540 g18068 g44805 g78236 g70189 g31344 g64880 g36200 g50886 maker-scaffold03576-augustus-gene-0.14 g17196 g7960 augustus_masked-scaffold02007-abinit-gene-0.4
g61274 augustus_masked-scaffold08676-abinit-gene-0.3 g37561 maker-scaffold16438-augustus-gene-0.7 g25852 g19431 g19341 augustus_masked-scaffold07192-abinit-gene-0.3 g58824 g22024 maker-scaffold33548-augustus-gene-0.1 maker-scaffold03599-snap-gene-0.22 snap_masked-scaffold04846-abinit-gene-0.22 g7088 g24418 g71854 g64710 g44541 g14010 maker-scaffold06153-augustus-gene-0.11 g36897 g72262 g37225 g45852 maker-scaffold09457-snap-gene-0.11
g410 g10081 maker-scaffold00259-snap-gene-1.24 g63315 g65964 maker-scaffold00129-augustus-gene-0.24 g39804 g38619 g24842 g44632 g61043 g36497 g54195 g37863 g42467 g71605 g21193 augustus_masked-scaffold00028-abinit-gene-0.10 g17443 g55193 g64279 g42352 g66076 g28143 g7866
snap_masked-scaffold11074-abinit-gene-0.9 g5493 g51964 g66576 g65438 g34168 maker-scaffold29186-augustus-gene-0.4 g73731 maker-scaffold07463-augustus-gene-0.10 maker-scaffold10873-augustus-gene-0.16 maker-scaffold05877-snap-gene-0.15 g61435 snap_masked-scaffold23433-abinit-gene-0.3 g44631 g52756 maker-scaffold00323-snap-gene-1.18 maker-scaffold01502-snap-gene-0.34 g38355 g62124 maker-scaffold00361-snap-gene-1.13 g51872 g4668 g30526 g43830 g17041
maker-scaffold07393-augustus-gene-0.9 g62848 augustus_masked-scaffold05912-abinit-gene-0.3 g66134 g21851 snap_masked-scaffold12409-abinit-gene-0.2 augustus_masked-scaffold18440-abinit-gene-0.0 g12904 maker-scaffold00210-snap-gene-1.28 g23318 g79927 g67936 g38047 g40801 g63613 g31522 g32030 g71593 g62395 g10137 g46215 g55959 g79216 g40967 maker-scaffold08490-augustus-gene-0.14
maker-scaffold20479-snap-gene-0.3 g63227 g62149 g41160 g25361 maker-scaffold04852-augustus-gene-0.16 g22259 g76275 augustus_masked-scaffold21895-abinit-gene-0.0 g28225 g35558 g23851 g43454 snap_masked-scaffold02737-abinit-gene-0.13 augustus_masked-scaffold03163-abinit-gene-0.1 g28378 augustus_masked-scaffold01721-abinit-gene-0.7 g20288 augustus_masked-scaffold25224-abinit-gene-0.0 g61866 g43589 maker-scaffold04673-snap-gene-0.17 g62313 maker-scaffold15960-snap-gene-0.12 g7426
g56197 g10069 g21868 g72582 g13301 g18908 g36388 g70340 g31603 g72491 g67043 g68337 g29762 g41506 g15317 g52305 g31843 g77775 g39063 g16866 g28844 g7641 g60285 maker-scaffold05409-augustus-gene-0.14 g53360
g20095 g11437 g4405 g59309 maker-scaffold19803-snap-gene-0.7 g56419 g38763 maker-scaffold00892-snap-gene-0.49 g21228 augustus_masked-scaffold23310-abinit-gene-0.0 g5235 g2870 g56624 g751 g19172 g71531 g3155 g44565 g31441 g64183 g1292 g52715 g3235 maker-scaffold04261-augustus-gene-0.7 g9977
g45351 snap_masked-scaffold06845-abinit-gene-0.6 g63100 g77893 g34079 augustus_masked-scaffold01082-abinit-gene-0.9 g38841 maker-scaffold26290-augustus-gene-0.2 maker-scaffold05987-augustus-gene-0.18 g22162 g37388 g46082 g77582 g58082 g19926 g1300 maker-scaffold09760-augustus-gene-0.9 g40342 g46325 augustus_masked-scaffold07864-abinit-gene-0.10 g25793 g38291 g59422 g72596 g6778
g51619 maker-scaffold04312-snap-gene-0.21 g64247 g45607 maker-scaffold01741-augustus-gene-0.21 g44741 g57448 g5770 maker-scaffold07473-augustus-gene-0.11 g15398 g53200 g33699 maker-scaffold08824-augustus-gene-0.8 g56469 g57447 g5088 g63959 g49272 maker-scaffold15427-augustus-gene-0.3 augustus_masked-scaffold35983-abinit-gene-0.0 g29202 maker-scaffold05852-snap-gene-0.13 g41824 g11791 maker-scaffold04902-snap-gene-0.16
g50462 g3375 g50478 g23885 g40697 g39387 g40588 g22406 g74287 maker-scaffold05267-snap-gene-0.12 g74884 g20294 g29206 snap_masked-scaffold19983-abinit-gene-0.1 g35291 g49054 augustus_masked-scaffold04814-abinit-gene-0.1 g7341 g639 g56625 g61709 g28083 g62002 maker-scaffold01448-snap-gene-0.26 augustus_masked-scaffold01945-abinit-gene-0.4
g6535 maker-scaffold11948-snap-gene-0.9 g20812 g8724 augustus_masked-scaffold02532-abinit-gene-0.4 maker-scaffold18128-augustus-gene-0.2 g77996 augustus_masked-scaffold02957-abinit-gene-0.2 snap_masked-scaffold09008-abinit-gene-0.7 g22000 g62456 maker-scaffold00859-snap-gene-0.55 augustus_masked-scaffold11946-abinit-gene-0.4 g4861 g56985 augustus_masked-scaffold24913-abinit-gene-0.0 g65156 g51192 g7597 g43743 g63474 snap_masked-scaffold07236-abinit-gene-0.5 snap_masked-scaffold02614-abinit-gene-0.13 g28975 g10867
g25907 augustus_masked-scaffold02423-abinit-gene-0.4 g61212 g54197 g23833 g23998 g53544 g36611 g3245 g5772 g58089 g52802 snap_masked-scaffold19869-abinit-gene-0.5 g67264 augustus_masked-scaffold01972-abinit-gene-0.2 g65194 g13996 g6808 g26144 g63751 g55513 g77527 g25275 g57357 g66568
g50968 g76218 augustus_masked-scaffold10628-abinit-gene-0.1 g14604 g41951 augustus_masked-scaffold00822-abinit-gene-0.11 snap_masked-scaffold15412-abinit-gene-0.1 g60949 g15399 g72998 g39806 g66430 g63863 maker-scaffold01257-snap-gene-0.31 g38247 maker-scaffold01615-augustus-gene-0.42 g50090 g2485 g15463 g55249 g60 g62001 g11790 g33248 g76217
g34446 g38548 g49471 g58884 g52654 g64878 g41418 g25601 snap_masked-scaffold16593-abinit-gene-0.3 g55234 g19382 g39350 g20979 g56702 g47101 g31448 g32965 g3073 g13227 maker-scaffold02593-augustus-gene-0.18 augustus_masked-scaffold07854-abinit-gene-0.6 g50258 g57323 g29715 g34574
maker-scaffold27624-snap-gene-0.2 g16319 augustus_masked-scaffold00002-abinit-gene-1.7 g63189 g74928 g42289 g30205 g30528 g23708 g57471 g15272 g74758 g39388 g53816 g79472 maker-scaffold00573-augustus-gene-1.8 maker-scaffold00652-augustus-gene-0.38 g66763 g45253 maker-scaffold05657-snap-gene-0.13 maker-scaffold09394-augustus-gene-0.14 g66571 g17531 g6228 g20874
g67326 g9126 g57355 g13380 snap_masked-scaffold00453-abinit-gene-1.2 maker-scaffold05266-snap-gene-0.31 g41341 g53960 g49816 g32161 g19244 g78314 g42979 g47589 g5421 g23751 g67892 g44171 g70188 maker-scaffold16171-snap-gene-0.4 g67827 g1263 augustus_masked-scaffold08962-abinit-gene-0.1 g63679 maker-scaffold09919-augustus-gene-0.9

Regulon: augustus_masked-scaffold02790-abinit-gene-0.8 targets
